Organism: Helicobacter magdeburgensis. Proteins placed by automatic annotation (unreviewed entries).

Sub-pathway: 2-hydroxy-3-oxobutyl phosphate from D-ribulose 5-phosphate
Step 1 of 1: 3,4-dihydroxy-2-butanone-4-phosphate synthase (EC 4.1.99.12). Genes: ribB (LS74_002125, A0A4U8T2I9)
  D-ribulose 5-phosphate = (2S)-2-hydroxy-3-oxobutyl phosphate + formate + H(+) [RHEA:18457]

Sub-pathway: 5-amino-6-(D-ribitylamino)uracil from GTP
Step 1 of 4: GTP cyclohydrolase II (EC 3.5.4.25). Genes: ribA (LS74_008805, A0A4U8SWX9)
  GTP + 4 H2O = 2,5-diamino-6-hydroxy-4-(5-phosphoribosylamino)-pyrimidine + formate + 2 phosphate + 3 H(+) [RHEA:23704]

Sub-pathway: riboflavin from 2-hydroxy-3-oxobutyl phosphate and 5-amino-6-(D-ribitylamino)uracil
Step 1 of 2: 6,7-dimethyl-8-ribityllumazine synthase (EC 2.5.1.78). Genes: ribH (LS74_008835, A0A4U8SWZ3)
  (2S)-2-hydroxy-3-oxobutyl phosphate + 5-amino-6-(D-ribitylamino)uracil = 6,7-dimethyl-8-(1-D-ribityl)lumazine + phosphate + 2 H2O + H(+) [RHEA:26152]

Not placed at a step:
Other members. Genes: ribD (LS74_004540, A0A4U8SZT6)

Pathway: riboflavin biosynthesis (cofactor biosynthesis) in Helicobacter magdeburgensis.
